Oxidative phosphorylation - Bordetella avium
KEGG pathway bav00190
Organism: Bordetella avium (Prokaryotes > Bacteria > Betaproteobacteria > Bordetella)
The steps and any description are KEGG's general ones. This genome's genes are matched to them by orthology.
Class: Metabolism > Energy metabolism

Reactions:
- Succinate + Quinone => Fumarate + Hydroquinone. Quinone + Succinate <=> Hydroquinone + Fumarate (R02164, EC 1.3.5.1). Catalysed by succinate dehydrogenase flavoprotein subunit: sdhA (BAV1184); succinate dehydrogenase iron-sulfur subunit: sdhB (BAV1185); succinate dehydrogenase cytochrome b subunit: sdhC (BAV1182); succinate dehydrogenase membrane anchor subunit: sdhD (BAV1183).
- Ubiquinone + NADH + H+ => Ubiquinol + NAD+. Ubiquinone + NADH + H+ + 4 H+ <=> Ubiquinol + NAD+ + 4 H+ (R11945, EC 7.1.1.2). Catalysed by NADH-quinone oxidoreductase subunit A: nuoA (BAV1042); NADH-quinone oxidoreductase subunit B: nuoB (BAV1043); NADH-quinone oxidoreductase subunit C: nuoC (BAV1044); NADH-quinone oxidoreductase subunit D: nuoD (BAV1045); NADH-quinone oxidoreductase subunit E: nuoE (BAV1046); NADH-quinone oxidoreductase subunit F: nuoF (BAV1047); NADH-quinone oxidoreductase subunit G: nuoG (BAV1048); NADH-quinone oxidoreductase subunit H: nuoH (BAV1049); NADH-quinone oxidoreductase subunit I: nuoI (BAV1050); NADH-quinone oxidoreductase subunit J: nuoJ (BAV1051); NADH-quinone oxidoreductase subunit K: nuoK (BAV1052); NADH-quinone oxidoreductase subunit L: nuoL (BAV1053); NADH-quinone oxidoreductase subunit M: nuoM (BAV1054); NADH-quinone oxidoreductase subunit N: nuoN (BAV1055).

Other genes on the map:
- ndh (BAV0576): putative NADH dehydrogenase [K03885; EC 1.6.5.9]
- petA (BAV3329): ubiquinol-cytochrome C reductase iron-sulfur subunit [K00411; EC 7.1.1.8]
- petB (BAV3330): cytochrome B [K00412]
- petC (BAV3331): cytochrome C [K00413]
- cyoE (BAV3280): protoheme IX farnesyltransferase (heme O synthase) [K02257; EC 2.5.1.141]
- cyoD (BAV0787): cytochrome O ubiquinol oxidase subunit IV [K02300]
- BAV3281: putative cytochrome oxidase assembly protein [K02259; EC 1.17.99.9]
- cyoC (BAV0786): cytochrome O ubiquinol oxidase subunit III [K02299]
- cyoB (BAV0785): ubiquinol oxidase polypeptide I [K02298; EC 7.1.1.3]
- cyoA (BAV0784): ubiquinol oxidase polypeptide II [K02297; EC 7.1.1.3]
- BAV2786: putative cytochrome bd ubiquinol oxidase,subunit I [K00425; EC 7.1.1.7]
- cydA1 (BAV0991): cytochrome D ubiquinol oxidase subunit I [K00425; EC 7.1.1.7]
- cydA2 (BAV3111): cytochrome D ubiquinol oxidase subunit I [K00425; EC 7.1.1.7]
- BAV2785: putative cytochrome oxidase D ubiquinol oxidase,subunit II [K00426; EC 7.1.1.7]
- cydB1 (BAV0992): cytochrome d ubiquinol oxidase subunit II [K00426; EC 7.1.1.7]
- cydB2 (BAV3110): cytochrome D ubiquinol oxidase subunit II [K00426; EC 7.1.1.7]
- BAV3109: putative exported protein [K00424; EC 7.1.1.7]
- BAV2896: cytochrome C [K08738]
- atpA (BAV3216): ATP synthase alpha chain [K02111; EC 7.1.2.2, 7.2.2.1]
- atpD (BAV3214): ATP synthase beta chain [K02112; EC 7.1.2.2, 7.2.2.1]
- atpG (BAV3215): ATP synthase gamma chain [K02115]
- atpH (BAV3217): ATP synthase delta chain [K02113]
- atpC (BAV3213): ATP synthase epsilon chain [K02114]
- atpB (BAV3220): ATP synthase A chain [K02108]
- atpF (BAV3218): ATP synthase B chain [K02109]
- atpE (BAV3219): ATP synthase C chain [K02110]
- BAV3245: plasma membrane-type ATPase [K01535; EC 7.1.2.1]
- ppa (BAV2296): inorganic pyrophosphatase [K01507; EC 3.6.1.1]
- ppk (BAV0936): polyphosphate kinase [K00937; EC 2.7.4.1]
- BAV2679: conserved hypothetical protein [K22468; EC 2.7.4.34]

Modules complete in this genome:
- Cytochrome bd ubiquinol oxidase (M00153)
- NADH:quinone oxidoreductase, prokaryotes (M00144)
- Succinate dehydrogenase, prokaryotes (M00149)
- Cytochrome bc1 complex respiratory unit (M00151)
- Cytochrome o ubiquinol oxidase (M00417)
- F-type ATPase, prokaryotes and chloroplasts (M00157)
